Protein modification > phosphorylation > protein serine/threonine phosphatase superfamily > PPM/PP2C Mn/Mg-dependent phosphatase families > clade H phosphatase
Triticum dicoccoides, MapMan bin assignment (PLAZA 5.0)

Identifier: 18.4.25.2.8
Parent bin: Protein modification > phosphorylation > protein serine/threonine phosphatase superfamily > PPM/PP2C Mn/Mg-dependent phosphatase families

Genes assigned to this bin (14):
TRIDC4BG032680 LOC119299604 LOC119316846 TRIDC4AG021030 TRIDC2AG010790 TRIDC3AG073360 LOC119309658 TRIDC4AG016260 TRIDC6BG034980 LOC119295931 LOC119268098 TRIDC2AG046110 LOC119275992 TRIDC2BG049070
